Tyrosine Biosynthesis (PW299534)

Organism: Fusobacterium varium ATCC 27725
Category: Metabolic
Propagated by homology from PW000806

Description
Tyrosine is one of the amino acid used in protein synthesis. The tyrosine biosynthesis pathways is connected with the chorismate biosynthesis pathway. Chorismate biosynthesis produce the chorismate, which can further be converted to prephenate by T-protein. Combined with cofactor, NAD, prephenate has been further converted to 4-Hydroxyphenylpyruvic acid by T-protein with generated NADH and carbon dioxide. Tyrosine aminotransferase catalyzes 4-Hydroxyphenylpyruvic acid to tyrosine, and also converts glutamic acid to oxoglutaric acid. Tyrosine will be further catalyzed into various molecules such as 2-iminoacetate, p-Cresol, 5'Deoxyadenosine and L-Methionine; or it will be exported from cell via the lysine exporter.

Compounds and other labels in the diagram
2-iminoacetate; 4-Hydroxyphenylpyruvic acid; 5'-Deoxyadenosine; Carbon dioxide; Chorismate; Hydrogen Ion; L-Glutamic acid; L-Methionine; L-Tyrosine; NAD; NADH; NADP; NADPH; O-Phosphotyrosine; Oxoglutaric acid; p-Cresol; Phosphate; Prephenate; Protein; S-Adenosylmethionine; Thiazole; Water